Organism: Vibrio eleionomae. Proteins placed by automatic annotation (unreviewed entries).

Sub-pathway: glycine from L-threonine
Step 1 of 2: L-threonine 3-dehydrogenase (EC 1.1.1.103). Genes: tdh (F9817_01485, A0A7X4LH68)
  L-threonine + NAD(+) = (2S)-2-amino-3-oxobutanoate + NADH + H(+) [RHEA:13161]
Step 2 of 2: glycine C-acetyltransferase (EC 2.3.1.29). Genes: kbl (F9817_01490, A0A7X4LH72)
  glycine + acetyl-CoA = (2S)-2-amino-3-oxobutanoate + CoA [RHEA:20736]

Pathway: L-threonine degradation via oxydo-reductase pathway (amino-acid degradation) in Vibrio eleionomae.
